External stimuli response > carbon dioxide > sensing and signalling > signal transducer kinase (HT1)
Dioscorea dumetorum, MapMan bin assignment (PLAZA 5.0)

Identifier: 26.2.1.2
Parent bin: External stimuli response > carbon dioxide > sensing and signalling

Genes assigned to this bin (2):
- DDU775G0280
- DDU538G0004
